Na+-translocating Fd:NADH oxidoreductase in Acetomicrobium mobile DSM 13181

Genome GCF_000266925.1 (Synergistota); 1 of 6 orthologous groups present.

- RnfC, Na+-translocating ferredoxin:NAD+ oxidoreductase  RNF, RnfC subunit (COG4656; EC 7.2.1.2): ANAMO_RS00635 (WP_014806040.1, 440 aa)
Not found in this genome: RnfA (COG4657), RnfB (COG2878), RnfD (COG4658), RnfE (COG4660), RnfG (COG4659)
